Histidine metabolism in Pedobacter sp. Leaf194
Subsystem of Pedobacter_sp__Leaf194_SEED_model (roschlec/phdproject), a genome-scale metabolic model of Pedobacter sp. Leaf194. It holds 14 reactions and 16 genes.
The model file names no subsystems; reactions are grouped by the subsystem or pathway that their identifiers have in BiGG, VMH, KEGG or MetaCyc, so a group may be only a fragment of its pathway.

1. 5-Amino-2-oxopentanoate:2-oxoglutarate aminotransferase (rxn02320_c0), EC 2.6.1.9
   2-Oxoglutarate + L-histidinol-phosphate <=> L-Glutamate + imidazole acetol-phosphate  (cytosol_0)
   Genes: unknown gene and fig|1736297.5.peg.2459

2. N-Formimino-L-glutamate formiminohydrolase (rxn01639_c0), EC 3.5.3.8
   L-Glutamate + Formamide => H2O + N-Formimino-L-glutamate  (cytosol_0)
   Genes: fig|1736297.5.peg.2633

3. 5-Formiminotetrahydrofolate:L-glutamate N-formiminotransferase (rxn01641_c0), EC 2.1.2.5
   L-Glutamate + 5-Formiminotetrahydrofolate <=> Tetrahydrofolate + N-Formimino-L-glutamate  (cytosol_0)
   Genes: fig|1736297.5.peg.1476

4. 1 5 phospho D ribosyl ATP diphosphate phospho alpha D ribosyl transferase (rxn00789_c0), EC 2.4.2.17
   ATP + PRPP => PPi + H+ + Phosphoribosyl-ATP  (cytosol_0)
   Genes: fig|1736297.5.peg.2457

5. Phosphoribosyl-ATP pyrophosphohydrolase (rxn02834_c0), EC 3.6.1.31
   H2O + Phosphoribosyl-ATP => PPi + 2 H+ + Phosphoribosyl-AMP  (cytosol_0)
   Genes: fig|1736297.5.peg.2464 and fig|1736297.5.peg.2464

6. 1-(5-phospho-D-ribosyl)-AMP 1,6-hydrolase (rxn02835_c0), EC 3.5.4.19
   H2O + Phosphoribosyl-AMP <=> phosphoribosylformiminoaicar-phosphate  (cytosol_0)
   Genes: (fig|1736297.5.peg.2464 and fig|1736297.5.peg.2464) or fig|1736297.5.peg.2213

7. N 5 Phospho D ribosylformimino 5 amino 1 5 phospho D ribosyl 4 imidazolecarboxamide ketol isomerase (rxn03175_c0), EC 5.3.1.16
   H+ + phosphoribosylformiminoaicar-phosphate <=> phosphoribulosylformimino-AICAR-phosphate  (cytosol_0)
   Genes: fig|1736297.5.peg.2462

8. Imidazole-glycerol-3-phosphate synthase (rxn03135_c0), EC 2.4.2.-, 4.1.3.-, 4.3.2.10
   L-Glutamine + phosphoribulosylformimino-AICAR-phosphate => L-Glutamate + 2 H+ + D-erythro-imidazol-glycerol-phosphate + AICAR  (cytosol_0)
   Genes: fig|1736297.5.peg.2463 and fig|1736297.5.peg.2461

9. D-erythro-1-(Imidazol-4-yl)glycerol 3-phosphate hydro-lyase (rxn02473_c0), EC 4.2.1.19
   D-erythro-imidazol-glycerol-phosphate => H2O + imidazole acetol-phosphate  (cytosol_0)
   Genes: fig|1736297.5.peg.2460 or fig|1736297.5.peg.1946

10. L-Histidinol-phosphate phosphohydrolase (rxn02160_c0), EC 3.1.3.15
   H2O + L-histidinol-phosphate => Phosphate + L-Histidinol  (cytosol_0)
   Genes: fig|1736297.5.peg.2460 or fig|1736297.5.peg.3727

11. L-Histidinol:NAD+ oxidoreductase (rxn02159_c0), EC 1.1.1.23
   NAD + L-Histidinol <=> NADH + H+ + L-Histidinal  (cytosol_0)
   Genes: fig|1736297.5.peg.2458 or fig|1736297.5.peg.2458

12. L-Histidinal:NAD+ oxidoreductase (rxn00863_c0), EC 1.1.1.23
   H2O + NAD + L-Histidinal => NADH + 2 H+ + L-Histidine  (cytosol_0)
   Genes: fig|1736297.5.peg.2458 or fig|1736297.5.peg.2458

13. L histidine carboxy lyase histamine forming (rxn00866_c0), EC 4.1.1.22, 4.1.1.28
   H+ + L-Histidine <=> CO2 + Histamine  (cytosol_0)
   Genes: fig|1736297.5.peg.234

14. Imidazole acetaldehyde:NAD+ oxidoreductase (rxn02853_c0), EC 1.2.1.3
   H2O + NAD + Imidazole acetaldehyde => NADH + 2 H+ + 4-Imidazoleacetate  (cytosol_0)
   Genes: fig|1736297.5.peg.2924 or fig|1736297.5.peg.240

Genes: fig|1736297.5.peg.2459, fig|1736297.5.peg.2457, fig|1736297.5.peg.2460, fig|1736297.5.peg.3727, fig|1736297.5.peg.2458, fig|1736297.5.peg.2464, fig|1736297.5.peg.2213, fig|1736297.5.peg.2462, fig|1736297.5.peg.2463, fig|1736297.5.peg.2461, fig|1736297.5.peg.2924, fig|1736297.5.peg.240, fig|1736297.5.peg.2633, fig|1736297.5.peg.234, fig|1736297.5.peg.1946, fig|1736297.5.peg.1476